A KEGG organism pathway
Organism: Desulfobulbus oralis (Prokaryotes > Bacteria > Thermodesulfobacteriota > Desulfobulbus)
Derived from the reference map by orthology, which does not show that the pathway is active here.

Reactions
- L-Tyrosine <=> 3-(4-Hydroxyphenyl)pyruvate. L-Tyrosine + 2-Oxoglutarate <=> 3-(4-Hydroxyphenyl)pyruvate + L-Glutamate (R00734, EC 2.6.1.1, 2.6.1.9). Catalysed by aspartate aminotransferase: CAY53_07740; histidinol-phosphate aminotransferase: CAY53_04090; aspartate aminotransferase: CAY53_09345.
- Succinate semialdehyde => Succinate. Succinate semialdehyde + NAD+ + H2O <=> Succinate + NADH + H+ (R00713, EC 1.2.1.16). Catalysed by succinate-semialdehyde dehydrogenase / glutarate-semialdehyde dehydrogenase: gabD (CAY53_11960), gabD (CAY53_08280).
- Succinate semialdehyde => Succinate. Succinate semialdehyde + NADP+ + H2O <=> Succinate + NADPH + H+ (R00714, EC 1.2.1.16, 1.2.1.79). Catalysed by succinate-semialdehyde dehydrogenase / glutarate-semialdehyde dehydrogenase: gabD.

This pathway is Tyrosine metabolism - Desulfobulbus oralis.
KEGG pathway deo00350
Class: Metabolism > Amino acid metabolism
